Organism: Corynebacterium tuscaniense. Proteins placed by automatic annotation (unreviewed entries).

Other members. Genes: CJ203_09590 (A0A2N6T311)

Pathway: protein glycosylation (protein modification) in Corynebacterium tuscaniense.
